One subsystem of Gut microbiome atlas model msp_0761, a genome-scale metabolic model of unclassified Clostridiales 5 (metagenomic species pangenome msp_0761): 3 reactions.
The model file names no subsystems; reactions are grouped by the subsystem or pathway that their identifiers have in BiGG, VMH, KEGG or MetaCyc, so a group may be only a fragment of its pathway.

1. 3'-Phospho-5'-adenylyl sulfate 3'(2')-phosphohydrolase, EC 3.1.3.7
   H2O + 3-phosphoadenylylsulfate -> Phosphate + H+ + APS  (cytosol)

2. Sulfur:oxygen oxidoreductase, EC 1.13.11.18
   H2O + O2 + S -> H+ + Sulfite  (cytosol)

3. hydrogen-sulfide:NADP+ oxidoreductase, EC 1.8.1.2, 1.8.2.2
   3 NADPH + 4 H+ + Sulfite -> 3 H2O + 3 NADP + H2S  (cytosol)

Subsystem: Sulfur metabolism